# External stimuli response > pathogen > pattern-triggered immunity (PTI) network > bacterial elicitor response > protein kinase (PCRK)

Organism: Sequoiadendron giganteum
Source: MapMan bin assignment (PLAZA 5.0)

Genes assigned to this bin (2):
- SEGI_07351
- SEGI_09193

Identifier: 26.9.1.1.3
Parent bin: External stimuli response > pathogen > pattern-triggered immunity (PTI) network > bacterial elicitor response
